Menaquinone biosynthesis in Actibacterium atlanticum

Class: Quinol/quinone metabolism. Proteins placed by automatic annotation (unreviewed entries).

Sub-pathway: menaquinol from 1,4-dihydroxy-2-naphthoate
Step 2 of 2: demethylmenaquinone methyltransferase (EC 2.1.1.163); 2-methoxy-6-polyprenyl-1,4-benzoquinol methylase (EC 2.1.1.201). Genes: ubiE (ATO10_06536, A0A058ZLY7)
  a 2-demethylmenaquinol + S-adenosyl-L-methionine = a menaquinol + S-adenosyl-L-homocysteine + H(+) [RHEA:42640]
  a 2-methoxy-6-(all-trans-polyprenyl)benzene-1,4-diol + S-adenosyl-L-methionine = a 5-methoxy-2-methyl-3-(all-trans-polyprenyl)benzene-1,4-diol + S-adenosyl-L-homocysteine + H(+) [RHEA:28286]
